Galactose metabolism - Thauera chlorobenzoica
KEGG pathway tcl00052
Organism: Thauera chlorobenzoica (Prokaryotes > Bacteria > Betaproteobacteria > Thauera)
Projected from a reference pathway through KEGG orthologs, so not all of it need apply to this organism.
Class: Metabolism > Carbohydrate metabolism

Reactions:
  UDP-alpha-D-galactose <=> UDP-glucose. UDP-glucose <=> UDP-alpha-D-galactose (R00291, EC 5.1.3.2). Catalysed by UDP-glucose 4-epimerase: Tchl_1778.
  D-Tagatose 6-phosphate <=> D-Tagatose 1,6-bisphosphate. D-Tagatose 6-phosphate + ATP <=> D-Tagatose 1,6-bisphosphate + ADP (R03236, EC 2.7.1.11). Catalysed by ATP-dependent phosphofructokinase / diphosphate-dependent phosphofructokinase: Tchl_3149.
  D-Glucose 1-phosphate <=> UDP-glucose. UTP + D-Glucose 1-phosphate <=> Diphosphate + UDP-glucose (R00289, EC 2.7.7.9). Catalysed by UTP--glucose-1-phosphate uridylyltransferase: Tchl_2778.
  D-Glucose 1-phosphate <=> alpha-D-Glucose 6-phosphate (R00959, EC 5.4.2.2). Catalysed by phosphomannomutase / phosphoglucomutase: Tchl_3291.
